# Exopolysaccharide biosynthesis - Bradyrhizobium brasilense CB627
KEGG pathway bbra00543
Organism: Bradyrhizobium brasilense CB627 (Prokaryotes > Bacteria > Alphaproteobacteria > Bradyrhizobium)
Derived from the reference map by orthology, which does not show that the pathway is active here.
Class: Metabolism > Glycan biosynthesis and metabolism

Genes:
- QA636_08395: WecB/TagA/CpsF family glycosyltransferase [K25886]
- QA636_08555: serine acetyltransferase [K00640; EC 2.3.1.30]
- cysE (QA636_18140): serine O-acetyltransferase [K00640; EC 2.3.1.30]
- QA636_38245: serine acetyltransferase [K00640; EC 2.3.1.30]
